Organism: Cyanidioschyzon merolae

Inferred computationally, by protein orthology, from the curated rice pathway; names of forms and residue numbers follow that pathway's proteins.

Steps (the source gives no order):

Step 1: Conversion of L-Glu to L-Asp
Reaction: L-Glu + OA → L-Asp + 2OG
Location: plastid stroma
Enzyme or catalyst: CYME_CMC148C, L-aspartate:2-oxoglutarate transaminase activity (EC 2.6.1.1)
Where:
  L-Glu = L-glutamate(1-)
  OA = oxaloacetate(2-)
  L-Asp = L-aspartate(1-)
  2OG = 2-oxoglutarate(2-)

Step 2: Formation of L-Asn catalyzed by asparagine synthase
Reaction: L-Gln + L-Asp + ATP + H2O → PPi + L-Glu + L-Asn + AMP
Location: cytosol
Enzyme or catalyst: CYME_CMM145C, asparagine synthase (glutamine-hydrolyzing) activity (EC 6.3.5.4)
Where:
  L-Gln = L-glutamine zwitterion
  L-Asn = L-asparagine zwitterion
Follows, from another pathway: Aspartate aminotransferase

Step 3: Formation of L-Asn catalyzed by aspartate-ammonia ligase
Reaction: L-Asp + NH3 + ATP → PPi + L-Asn + AMP
Location: cytosol
Enzyme or catalyst: CYME_CMM145C, aspartate-ammonia ligase activity (EC 6.3.1.1)

Members (2): CYME_CMC148C, CYME_CMM145C

These steps make up the pathway: Asparagine biosynthesis
Plant Reactome R-CME-1119553; GO: obsolete L-asparagine biosynthetic process from oxaloacetate (GO:0019266)

Parent pathway: Amino acid biosynthesis